Pathway: ABC transporters - Croceicoccus naphthovorans
KEGG pathway cna02010
Organism: Croceicoccus naphthovorans (Prokaryotes > Bacteria > Alphaproteobacteria > Croceicoccus)
The steps and any description are KEGG's general ones. This genome's genes are matched to them by orthology.
Only part of this genome's gene assignments is listed here.
Class: Environmental Information Processing > Membrane transport

## Interactions and regulation (reference wiring, genes placed by orthology)
Key: -> activation, -| inhibition, => induced expression, =| repressed expression, --- binding, -+- dissociation, ..> indirect effect, -/- lost interaction, ... state change.
Orthophosphate is linked to the complex of AB433_06755 [pstB] + AB433_06770 [pstS] (relation type not given)
Nitrate/Nitrite/Cyanate is linked to the complex of AB433_01185 [nrtC] + AB433_01195 [nrtA] (relation type not given)
Molybdate is linked to the complex of AB433_05110 [modC] + AB433_05105 [modB] + AB433_05100 [modA] (relation type not given)
Lipoprotein is linked to AB433_11560 [lolC_E_F] (relation type not given)
Lipopolysaccharide is linked to AB433_00180 [lptB] (relation type not given)
Heme is linked to AB433_13605 [ccmA] (relation type not given)
Oligopeptide is linked to the complex of AB433_06625 [oppF] + AB433_06635 [oppC] (relation type not given)
alpha,alpha-Trehalose/Maltose is linked to AB433_01230 [thuE] (relation type not given)

## Genes
AB433_05110: molybdenum ABC transporter ATP-binding protein [K02017; EC 7.3.2.5]
AB433_05105: molybdate ABC transporter permease [K02018]
AB433_05100: molybdenum ABC transporter substrate-binding protein [K02020]
AB433_06755: phosphate ABC transporter ATP-binding protein [K02036; EC 7.3.2.1]
AB433_06770: phosphate ABC transporter substrate-binding protein [K02040]
AB433_13605: cytochrome C biogenesis protein CcmA [K02193; EC 7.6.2.5]
AB433_00180: ABC transporter ATP-binding protein [K06861; EC 7.5.2.5]
AB433_11560: ABC transporter substrate-binding protein [K09808]
AB433_01230: ABC transporter substrate-binding protein [K10236]
AB433_06625: hypothetical protein [K10823]
AB433_01195: nitrate ABC transporter substrate-binding protein [K15576]
AB433_01185: ABC transporter ATPase [K15578; EC 7.3.2.4]
AB433_06635: peptide ABC transporter permease [K15582]
AB433_00605: metal ABC transporter permease [K24821]
